# Cellular respiration > oxidative phosphorylation > alternative NAD(P)H dehydrogenase activities > mitochondrial uncoupling protein (PUMP)

Organism: Sorghum bicolor
Source: MapMan bin assignment (PLAZA 5.0)

Genes assigned to this bin (1):
- LOC8086044 (mitochondrial uncoupling protein 1)

Identifier: 2.4.2.3
Parent bin: Cellular respiration > oxidative phosphorylation > alternative NAD(P)H dehydrogenase activities
